One subsystem of EMBL GEMs Occidentia massiliensis Os18, a genome-scale metabolic model of Occidentia massiliensis Os18: 87 reactions and 7 genes.
The model file names no subsystems; reactions are grouped by the subsystem or pathway that their identifiers have in BiGG, VMH, KEGG or MetaCyc, so a group may be only a fragment of its pathway.

reaction | equation | compartment | EC | gene rule | PMID
2-acyl-glycerophospho-ethanolamine acyltransferase (n-C12:0) | 2-Acyl-sn-glycero-3-phosphoethanolamine (n-C12:0) + ATP + Dodecanoate (n-C12:0) => AMP + Phosphatidylethanolamine (didodecanoyl, n-C12:0) + Diphosphate | cytosol | - | WP_019231571.1 | -
2-acyl-glycerophospho-ethanolamine acyltransferase (n-C14:0) | 2-Acyl-sn-glycero-3-phosphoethanolamine (n-C14:0) + ATP + Tetradecanoate (n-C14:0) => AMP + Phosphatidylethanolamine (ditetradecanoyl, n-C14:0) + Diphosphate | cytosol | - | WP_019231571.1 | -
2-acyl-glycerophospho-ethanolamine acyltransferase (n-C16:1) | 2-Acyl-sn-glycero-3-phosphoethanolamine (n-C16:1) + ATP + Hexadecenoate (n-C16:1) => AMP + Phosphatidylethanolamine (dihexadec-9enoyl, n-C16:1) + Diphosphate | cytosol | - | WP_019231571.1 | -
2-acyl-glycerophospho-ethanolamine acyltransferase (n-C18:1) | 2-Acyl-sn-glycero-3-phosphoethanolamine (n-C18:1) + ATP + Octadecenoate (n-C18:1) => AMP + Phosphatidylethanolamine (dioctadec-11-enoyl, n-C18:1) + Diphosphate | cytosol | - | WP_019231571.1 | -
2-acyl-glycerophospho-glycerol acyltransferase (n-C12:0) | 2-Acyl-sn-glycero-3-phosphoglycerol (n-C12:0) + ATP + Dodecanoate (n-C12:0) => AMP + Phosphatidylglycerol (didodecanoyl, n-C12:0) + Diphosphate | cytosol | - | WP_019231571.1 | -
2-acyl-glycerophospho-glycerol acyltransferase (n-C14:0) | 2-Acyl-sn-glycero-3-phosphoglycerol (n-C14:0) + ATP + Tetradecanoate (n-C14:0) => AMP + Phosphatidylglycerol (ditetradecanoyl, n-C14:0) + Diphosphate | cytosol | - | WP_019231571.1 | -
2-acyl-glycerophospho-glycerol acyltransferase (n-C16:1) | 2-Acyl-sn-glycero-3-phosphoglycerol (n-C16:1) + ATP + Hexadecenoate (n-C16:1) => AMP + Phosphatidylglycerol (dihexadec-9-enoyl, n-C16:1) + Diphosphate | cytosol | - | WP_019231571.1 | -
2-acyl-glycerophospho-glycerol acyltransferase (n-C18:1) | 2-Acyl-sn-glycero-3-phosphoglycerol (n-C18:1) + ATP + Octadecenoate (n-C18:1) => AMP + Phosphatidylglycerol (dioctadec-11-enoyl, n-C18:1) + Diphosphate | cytosol | - | WP_019231571.1 | -
Lysophospholipase L2 (2-acylglycerophosphoglycerol, n-C14:1) | 2-Acyl-sn-glycero-3-phosphoglycerol (n-C14:1) + H2O => Glycerophosphoglycerol + H+ + Tetradecenoate (n-C14:1) | cytosol | - | - | -
Glycerophosphodiester phosphodiesterase (Glycerophosphoglycerol) | Glycerophosphoglycerol + H2O => Glycerol + Glycerol 3-phosphate + H+ | cytosol | 3.1.4.46 | - | -
Glycerol-3-phosphate acyltransferase (C12:0) | Dodecanoyl-ACP (n-C12:0ACP) + Glycerol 3-phosphate => 1-dodecanoyl-sn-glycerol 3-phosphate + Acyl carrier protein | cytosol | 2.3.1.15 | - | -
1-tetradecanoyl-sn-glycerol 3-phosphate O-acyltransferase (n-C12:0) | 1-dodecanoyl-sn-glycerol 3-phosphate + Dodecanoyl-ACP (n-C12:0ACP) => Acyl carrier protein + 1,2-didodecanoyl-sn-glycerol 3-phosphate | cytosol | 2.3.1.51 | WP_019230767.1 | -
CDP-diacylglycerol synthetase (n-C12:0) | CTP + H+ + 1,2-didodecanoyl-sn-glycerol 3-phosphate => CDP-1,2-didodecanoylglycerol + Diphosphate | cytosol | 2.7.7.41 | WP_019231246.1 | -
Phosphatidylglycerol synthase (n-C12:0) | CDP-1,2-didodecanoylglycerol + Glycerol 3-phosphate => CMP + H+ + Phosphatidylglycerophosphate (didodecanoyl, n-C12:0) | cytosol | 2.7.8.5 | WP_026071762.1 | -
Glycerol-3-phosphate acyltransferase (C14:0) | Glycerol 3-phosphate + Myristoyl-ACP (n-C14:0ACP) => 1-tetradecanoyl-sn-glycerol 3-phosphate + Acyl carrier protein | cytosol | 2.3.1.15 | - | -
1-tetradecanoyl-sn-glycerol 3-phosphate O-acyltransferase (n-C14:0) | 1-tetradecanoyl-sn-glycerol 3-phosphate + Myristoyl-ACP (n-C14:0ACP) => Acyl carrier protein + 1,2-ditetradecanoyl-sn-glycerol 3-phosphate | cytosol | 2.3.1.51 | WP_019230767.1 | -
CDP-diacylglycerol synthetase (n-C14:0) | CTP + H+ + 1,2-ditetradecanoyl-sn-glycerol 3-phosphate => CDP-1,2-ditetradecanoylglycerol + Diphosphate | cytosol | 2.7.7.41 | WP_019231246.1 | -
Phosphatidylglycerol synthase (n-C14:0) | CDP-1,2-ditetradecanoylglycerol + Glycerol 3-phosphate => CMP + H+ + Phosphatidylglycerophosphate (ditetradecanoyl, n-C14:0) | cytosol | - | WP_026071762.1 | -
Glycerol-3-phosphate acyltransferase (C14:1) | Glycerol 3-phosphate + Cis-tetradec-7-enoyl-[acyl-carrier protein] (n-C14:1) => 1-tetradec-7-enoyl-sn-glycerol 3-phosphate + Acyl carrier protein | cytosol | 2.3.1.15 | - | -
1-tetradec-7-enoyl-sn-glycerol 3-phosphate O-acyltransferase (n-C14:1) | 1-tetradec-7-enoyl-sn-glycerol 3-phosphate + Cis-tetradec-7-enoyl-[acyl-carrier protein] (n-C14:1) => Acyl carrier protein + 1,2-ditetradec-7-enoyl-sn-glycerol 3-phosphate | cytosol | 2.3.1.51 | WP_019230767.1 | -
CDP-diacylglycerol synthetase (n-C14:1) | CTP + H+ + 1,2-ditetradec-7-enoyl-sn-glycerol 3-phosphate => CDP-1,2-ditetradec-7-enoylglycerol + Diphosphate | cytosol | 2.7.7.41 | WP_019231246.1 | -
Phosphatidylglycerol synthase (n-C14:1) | CDP-1,2-ditetradec-7-enoylglycerol + Glycerol 3-phosphate => CMP + H+ + Phosphatidylglycerophosphate (ditetradec-7-enoyl, n-C14:1) | cytosol | - | WP_026071762.1 | -
Phosphatidylglycerol phosphate phosphatase (n-C14:1) | H2O + Phosphatidylglycerophosphate (ditetradec-7-enoyl, n-C14:1) => Phosphatidylglycerol (ditetradec-7-enoyl, n-C14:1) + Phosphate | cytosol | - | WP_026071629.1 | -
Glycerol-3-phosphate acyltransferase (C16:0) | Glycerol 3-phosphate + Palmitoyl-ACP (n-C16:0ACP) => 1-hexadecanoyl-sn-glycerol 3-phosphate + Acyl carrier protein | cytosol | 2.3.1.15 | - | -
1-hexadecanoyl-sn-glycerol 3-phosphate O-acyltransferase (n-C16:0) | 1-hexadecanoyl-sn-glycerol 3-phosphate + Palmitoyl-ACP (n-C16:0ACP) => Acyl carrier protein + 1,2-dihexadecanoyl-sn-glycerol 3-phosphate | cytosol | 2.3.1.51 | WP_019230767.1 | -
CDP-diacylglycerol synthetase (n-C16:0) | CTP + H+ + 1,2-dihexadecanoyl-sn-glycerol 3-phosphate => CDP-1,2-dihexadecanoylglycerol + Diphosphate | cytosol | 2.7.7.41 | WP_019231246.1 | -
Phosphatidylglycerol synthase (n-C16:0) | CDP-1,2-dihexadecanoylglycerol + Glycerol 3-phosphate => CMP + H+ + Phosphatidylglycerophosphate (dihexadecanoyl, n-C16:0) | cytosol | 2.7.8.5 | WP_026071762.1 | -
Phosphatidylglycerol phosphate phosphatase (n-C16:0) | H2O + Phosphatidylglycerophosphate (dihexadecanoyl, n-C16:0) => Phosphatidylglycerol (dihexadecanoyl, n-C16:0) + Phosphate | cytosol | 3.1.3.27 | WP_026071629.1 | -
Phosphatidylserine syntase (n-C16:0) | CDP-1,2-dihexadecanoylglycerol + L-Serine => CMP + H+ + Phosphatidylserine (dihexadecanoyl, n-C16:0) | cytosol | 2.7.8.8 | WP_026071756.1 | -
Phosphatidylserine decarboxylase (n-C16:0) | H+ + Phosphatidylserine (dihexadecanoyl, n-C16:0) => CO2 + Phosphatidylethanolamine (dihexadecanoyl, n-C16:0) | cytosol | 4.1.1.65 | WP_019231429.1 | -
Glycerol-3-phosphate acyltransferase (C16:1) | Glycerol 3-phosphate + Cis-hexadec-9-enoyl-[acyl-carrier protein] (n-C16:1) => 1-hexadec-9-enoyl-sn-glycerol 3-phosphate + Acyl carrier protein | cytosol | 2.3.1.15 | - | -
1-hexadec-7-enoyl-sn-glycerol 3-phosphate O-acyltransferase (n-C16:1) | 1-hexadec-9-enoyl-sn-glycerol 3-phosphate + Cis-hexadec-9-enoyl-[acyl-carrier protein] (n-C16:1) => Acyl carrier protein + 1,2-dihexadec-9-enoyl-sn-glycerol 3-phosphate | cytosol | 2.3.1.51 | WP_019230767.1 | -
CDP-diacylglycerol synthetase (n-C16:1) | CTP + H+ + 1,2-dihexadec-9-enoyl-sn-glycerol 3-phosphate => CDP-1,2-dihexadec-9-enoylglycerol + Diphosphate | cytosol | 2.7.7.41 | WP_019231246.1 | -
Phosphatidylglycerol synthase (n-C16:1) | CDP-1,2-dihexadec-9-enoylglycerol + Glycerol 3-phosphate => CMP + H+ + Phosphatidylglycerophosphate (dihexadec-9-enoyl, n-C16:1) | cytosol | 2.7.8.5 | WP_026071762.1 | -
Glycerol-3-phosphate acyltransferase (C18:0) | Glycerol 3-phosphate + Octadecanoyl-ACP (n-C18:0ACP) => 1-octadecanoyl-sn-glycerol 3-phosphate + Acyl carrier protein | cytosol | 2.3.1.15 | - | -
1-octadecanoyl-sn-glycerol 3-phosphate O-acyltransferase (n-C18:0) | 1-octadecanoyl-sn-glycerol 3-phosphate + Octadecanoyl-ACP (n-C18:0ACP) => Acyl carrier protein + 1,2-dioctadecanoyl-sn-glycerol 3-phosphate | cytosol | 2.3.1.51 | WP_019230767.1 | -
CDP-diacylglycerol synthetase (n-C18:0) | CTP + H+ + 1,2-dioctadecanoyl-sn-glycerol 3-phosphate => CDP-1,2-dioctadecanoylglycerol + Diphosphate | cytosol | 2.7.7.41 | WP_019231246.1 | -
Phosphatidylglycerol synthase (n-C18:0) | CDP-1,2-dioctadecanoylglycerol + Glycerol 3-phosphate => CMP + H+ + Phosphatidylglycerophosphate (dioctadecanoyl, n-C18:0) | cytosol | 2.7.8.5 | WP_026071762.1 | -
Phosphatidylserine syntase (n-C18:0) | CDP-1,2-dioctadecanoylglycerol + L-Serine => CMP + H+ + Phosphatidylserine (dioctadecanoyl, n-C18:0) | cytosol | 2.7.8.8 | WP_026071756.1 | -
Phosphatidylserine decarboxylase (n-C18:0) | H+ + Phosphatidylserine (dioctadecanoyl, n-C18:0) => CO2 + Phosphatidylethanolamine (dioctadecanoyl, n-C18:0) | cytosol | 4.1.1.65 | WP_019231429.1 | -
Glycerol-3-phosphate acyltransferase (C18:1) | Glycerol 3-phosphate + Cis-octadec-11-enoyl-[acyl-carrier protein] (n-C18:1) => 1-octadec-11-enoyl-sn-glycerol 3-phosphate + Acyl carrier protein | cytosol | 2.3.1.15 | - | -
1-octadec-7-enoyl-sn-glycerol 3-phosphate O-acyltransferase (n-C18:1) | 1-octadec-11-enoyl-sn-glycerol 3-phosphate + Cis-octadec-11-enoyl-[acyl-carrier protein] (n-C18:1) => Acyl carrier protein + 1,2-dioctadec-11-enoyl-sn-glycerol 3-phosphate | cytosol | 2.3.1.51 | WP_019230767.1 | -
CDP-diacylglycerol synthetase (n-C18:1) | CTP + H+ + 1,2-dioctadec-11-enoyl-sn-glycerol 3-phosphate => CDP-1,2-dioctadec-11-enoylglycerol + Diphosphate | cytosol | 2.7.7.41 | WP_019231246.1 | -
Phosphatidylglycerol synthase (n-C18:1) | CDP-1,2-dioctadec-11-enoylglycerol + Glycerol 3-phosphate => CMP + H+ + Phosphatidylglycerophosphate (dioctadec-11-enoyl, n-C18:1) | cytosol | 2.7.8.5 | WP_026071762.1 | -
2-acyl-glycerophospho-ethanolamine acyltransferase (n-C14:1) | 2-Acyl-sn-glycero-3-phosphoethanolamine (n-C14:1) + ATP + Tetradecenoate (n-C14:1) => AMP + Phosphatidylethanolamine (ditetradec-7-enoyl, n-C14:1) + Diphosphate | cytosol | - | WP_019231571.1 | -
2-acyl-glycerophospho-glycerol acyltransferase (n-C14:1) | 2-Acyl-sn-glycero-3-phosphoglycerol (n-C14:1) + ATP + Tetradecenoate (n-C14:1) => AMP + Phosphatidylglycerol (ditetradec-7-enoyl, n-C14:1) + Diphosphate | cytosol | - | WP_019231571.1 | -
Lysophospholipase L2 (2-acylglycerophosphoglycerol, n-C16:0) | 2-Acyl-sn-glycero-3-phosphoglycerol (n-C16:0) + H2O => Glycerophosphoglycerol + H+ + Hexadecanoate (n-C16:0) | cytosol | - | - | -
2-acyl-glycerophospho-ethanolamine acyltransferase (n-C16:0) | 2-Acyl-sn-glycero-3-phosphoethanolamine (n-C16:0) + ATP + Hexadecanoate (n-C16:0) => AMP + Phosphatidylethanolamine (dihexadecanoyl, n-C16:0) + Diphosphate | cytosol | 2.3.1.40 | WP_019231571.1 | -
2-acyl-glycerophospho-glycerol acyltransferase (n-C16:0) | 2-Acyl-sn-glycero-3-phosphoglycerol (n-C16:0) + ATP + Hexadecanoate (n-C16:0) => AMP + Phosphatidylglycerol (dihexadecanoyl, n-C16:0) + Diphosphate | cytosol | - | WP_019231571.1 | -
Lysophospholipase L2 (2-acylglycerophosphoglycerol, n-C18:0) | 2-Acyl-sn-glycero-3-phosphoglycerol (n-C18:0) + H2O => Glycerophosphoglycerol + H+ + Octadecanoate (n-C18:0) | cytosol | - | - | -
2-acyl-glycerophospho-ethanolamine acyltransferase (n-C18:0) | 2-Acyl-sn-glycero-3-phosphoethanolamine (n-C18:0) + ATP + Octadecanoate (n-C18:0) => AMP + Phosphatidylethanolamine (dioctadecanoyl, n-C18:0) + Diphosphate | cytosol | 2.3.1.40 | WP_019231571.1 | -
2-acyl-glycerophospho-glycerol acyltransferase (n-C18:0) | 2-Acyl-sn-glycero-3-phosphoglycerol (n-C18:0) + ATP + Octadecanoate (n-C18:0) => AMP + Phosphatidylglycerol (dioctadecanoyl, n-C18:0) + Diphosphate | cytosol | - | WP_019231571.1 | -
Phosphatidylglycerol phosphate phosphatase (periplasm, n-C14:0) | H2O + Phosphatidylglycerophosphate (didodecanoyl, n-C12:0) => Phosphatidylglycerol (didodecanoyl, n-C12:0) + Phosphate | periplasm | 3.1.3.27 | WP_026071629.1 | -
Phospholipase A1 (phosphatidylglycerol, n-C12:0) (periplasm) | H2O + Phosphatidylglycerol (didodecanoyl, n-C12:0) => 2-Acyl-sn-glycero-3-phosphoglycerol (n-C12:0) + Dodecanoate (n-C12:0) + H+ | periplasm | - | - | -
Phospholipase A2 (phosphatidylglycerol, n-C12:0) (periplasm) | H2O + Phosphatidylglycerol (didodecanoyl, n-C12:0) => 1-Acyl-sn-glycero-3-phosphoglycerol (n-C12:0) + Dodecanoate (n-C12:0) + H+ | periplasm | - | - | -
Lysophospholipase L1 (2-acylglycerophosphoglycerol, n-C12:0) (periplasm) | 1-Acyl-sn-glycero-3-phosphoglycerol (n-C12:0) + H2O => Dodecanoate (n-C12:0) + Glycerophosphoglycerol + H+ | periplasm | - | - | -
Phosphatidylglycerol phosphate phosphatase (periplasm, n-C14:0) | H2O + Phosphatidylglycerophosphate (ditetradecanoyl, n-C14:0) => Phosphatidylglycerol (ditetradecanoyl, n-C14:0) + Phosphate | periplasm | - | WP_026071629.1 | -
Phospholipase A1 (phosphatidylglycerol, n-C14:0) (periplasm) | H2O + Phosphatidylglycerol (ditetradecanoyl, n-C14:0) => 2-Acyl-sn-glycero-3-phosphoglycerol (n-C14:0) + H+ + Tetradecanoate (n-C14:0) | periplasm | - | - | -
Phospholipase A2 (phosphatidylglycerol, n-C14:0) (periplasm) | H2O + Phosphatidylglycerol (ditetradecanoyl, n-C14:0) => 1-Acyl-sn-glycero-3-phosphoglycerol (n-C14:0) + H+ + Tetradecanoate (n-C14:0) | periplasm | - | - | -
Lysophospholipase L1 (2-acylglycerophosphoglycerol, n-C14:0) (periplasm) | 1-Acyl-sn-glycero-3-phosphoglycerol (n-C14:0) + H2O => Glycerophosphoglycerol + H+ + Tetradecanoate (n-C14:0) | periplasm | - | - | -
Phosphatidylglycerol phosphate phosphatase (periplasm, n-C14:1) | H2O + Phosphatidylglycerophosphate (ditetradec-7-enoyl, n-C14:1) => Phosphatidylglycerol (ditetradec-7-enoyl, n-C14:1) + Phosphate | periplasm | - | WP_026071629.1 | -
Phospholipase A1 (phosphatidylglycerol, n-C14:1) (periplasm) | H2O + Phosphatidylglycerol (ditetradec-7-enoyl, n-C14:1) => 2-Acyl-sn-glycero-3-phosphoglycerol (n-C14:1) + H+ + Tetradecenoate (n-C14:1) | periplasm | - | - | -
Phosphatidylglycerol phosphate phosphatase (periplasm, n-C16:0) | H2O + Phosphatidylglycerophosphate (dihexadecanoyl, n-C16:0) => Phosphatidylglycerol (dihexadecanoyl, n-C16:0) + Phosphate | periplasm | 3.1.3.27 | WP_026071629.1 | -
Phospholipase A1 (phosphatidylglycerol, n-C16:0) (periplasm) | H2O + Phosphatidylglycerol (dihexadecanoyl, n-C16:0) => 2-Acyl-sn-glycero-3-phosphoglycerol (n-C16:0) + H+ + Hexadecanoate (n-C16:0) | periplasm | - | - | -
Phosphatidylglycerol phosphate phosphatase (periplasm, n-C16:1) | H2O + Phosphatidylglycerophosphate (dihexadec-9-enoyl, n-C16:1) => Phosphatidylglycerol (dihexadec-9-enoyl, n-C16:1) + Phosphate | periplasm | 3.1.3.27 | WP_026071629.1 | -
Cardiolipin synthase (periplasmic, n-C16:1) | 2 Phosphatidylglycerol (dihexadec-9-enoyl, n-C16:1) <=> Cardiolipin (tetrahexadec-9-enoyl, n-C16:1) + Glycerol | periplasm | - | - | -
Cardiolipin hydrolase (periplasm, n-C16:1) | Cardiolipin (tetrahexadec-9-enoyl, n-C16:1) + H2O => H+ + 1,2-dihexadec-9-enoyl-sn-glycerol 3-phosphate + Phosphatidylglycerol (dihexadec-9-enoyl, n-C16:1) | periplasm | - | - | -
Phospholipase A2 (phosphatidate, n-C16:1) (periplasm) | H2O + 1,2-dihexadec-9-enoyl-sn-glycerol 3-phosphate => 1-hexadec-9-enoyl-sn-glycerol 3-phosphate + H+ + Hexadecenoate (n-C16:1) | periplasm | - | - | -
Lysophospholipase L1 (2-acylglycerophosphotidate, n-C16:1) (periplasm) | 1-hexadec-9-enoyl-sn-glycerol 3-phosphate + H2O => Glycerol 3-phosphate + H+ + Hexadecenoate (n-C16:1) | periplasm | - | - | -
Phospholipase A1 (phosphatidylglycerol, n-C16:1) (periplasm) | H2O + Phosphatidylglycerol (dihexadec-9-enoyl, n-C16:1) => 2-Acyl-sn-glycero-3-phosphoglycerol (n-C16:1) + H+ + Hexadecenoate (n-C16:1) | periplasm | - | - | -
Phosphatidylglycerol phosphate phosphatase (periplasm, n-C18:0) | H2O + Phosphatidylglycerophosphate (dioctadecanoyl, n-C18:0) => Phosphatidylglycerol (dioctadecanoyl, n-C18:0) + Phosphate | periplasm | 3.1.3.27 | WP_026071629.1 | -
Phospholipase A1 (phosphatidylglycerol, n-C18:0) (periplasm) | H2O + Phosphatidylglycerol (dioctadecanoyl, n-C18:0) => 2-Acyl-sn-glycero-3-phosphoglycerol (n-C18:0) + H+ + Octadecanoate (n-C18:0) | periplasm | - | - | -
Phosphatidylglycerol phosphate phosphatase (periplasm, n-C18:1) | H2O + Phosphatidylglycerophosphate (dioctadec-11-enoyl, n-C18:1) => Phosphatidylglycerol (dioctadec-11-enoyl, n-C18:1) + Phosphate | periplasm | 3.1.3.27 | WP_026071629.1 | -
Phospholipase A1 (phosphatidylglycerol, n-C18:1) (periplasm) | H2O + Phosphatidylglycerol (dioctadec-11-enoyl, n-C18:1) => 2-Acyl-sn-glycero-3-phosphoglycerol (n-C18:1) + H+ + Octadecenoate (n-C18:1) | periplasm | - | - | -
Phospholipase A2 (phosphatidylglycerol, n-C18:1) (periplasm) | H2O + Phosphatidylglycerol (dioctadec-11-enoyl, n-C18:1) => 1-Acyl-sn-glycero-3-phosphoglycerol (n-C18:1) + H+ + Octadecenoate (n-C18:1) | periplasm | - | - | -
Lysophospholipase L1 (2-acylglycerophosphoglycerol, n-C18:1) (periplasm) | 1-Acyl-sn-glycero-3-phosphoglycerol (n-C18:1) + H2O => Glycerophosphoglycerol + H+ + Octadecenoate (n-C18:1) | periplasm | - | - | -
Phospholipase A1 (phosphatidylethanolamine, n-C12:0) (periplasm) | H2O + Phosphatidylethanolamine (didodecanoyl, n-C12:0) => 2-Acyl-sn-glycero-3-phosphoethanolamine (n-C12:0) + Dodecanoate (n-C12:0) + H+ | periplasm | - | - | -
Phospholipase A1 (phosphatidylethanolamine, n-C14:0) (periplasm) | H2O + Phosphatidylethanolamine (ditetradecanoyl, n-C14:0) => 2-Acyl-sn-glycero-3-phosphoethanolamine (n-C14:0) + H+ + Tetradecanoate (n-C14:0) | periplasm | - | - | -
Phospholipase A1 (phosphatidylethanolamine, n-C14:1) (periplasm) | H2O + Phosphatidylethanolamine (ditetradec-7-enoyl, n-C14:1) => 2-Acyl-sn-glycero-3-phosphoethanolamine (n-C14:1) + H+ + Tetradecenoate (n-C14:1) | periplasm | - | - | -
Phospholipase A1 (phosphatidylethanolamine, n-C16:1) (periplasm) | H2O + Phosphatidylethanolamine (dihexadec-9enoyl, n-C16:1) => 2-Acyl-sn-glycero-3-phosphoethanolamine (n-C16:1) + H+ + Hexadecenoate (n-C16:1) | periplasm | - | - | -
Phospholipase A1 (phosphatidylethanolamine, n-C18:1) (periplasm) | H2O + Phosphatidylethanolamine (dioctadec-11-enoyl, n-C18:1) => 2-Acyl-sn-glycero-3-phosphoethanolamine (n-C18:1) + H+ + Octadecenoate (n-C18:1) | periplasm | - | - | -
Phospholipase A2 (phosphatidate, n-C18:1) (periplasm) | H2O + 1,2-dioctadec-11-enoyl-sn-glycerol 3-phosphate => 1-octadec-11-enoyl-sn-glycerol 3-phosphate + H+ + Octadecenoate (n-C18:1) | periplasm | - | - | -
Lysophospholipase L1 (2-acylglycerophosphotidate, n-C18:1) (periplasm) | 1-octadec-11-enoyl-sn-glycerol 3-phosphate + H2O => Glycerol 3-phosphate + H+ + Octadecenoate (n-C18:1) | periplasm | - | - | -
Phospholipase A2 (phosphatidylethanolamine, n-C16:0) (periplasm) | H2O + Phosphatidylethanolamine (dihexadecanoyl, n-C16:0) => 1-Acyl-sn-glycero-3-phosphoethanolamine (n-C16:0) + H+ + Hexadecanoate (n-C16:0) | periplasm | - | - | -
Lysophospholipase L1 (2-acylglycerophosphoethanolamine, n-C16:0) (periplasm) | 1-Acyl-sn-glycero-3-phosphoethanolamine (n-C16:0) + H2O => Sn-Glycero-3-phosphoethanolamine + H+ + Hexadecanoate (n-C16:0) | periplasm | - | - | -
Phospholipase A2 (phosphatidylethanolamine, n-C18:0) (periplasm) | H2O + Phosphatidylethanolamine (dioctadecanoyl, n-C18:0) => 1-Acyl-sn-glycero-3-phosphoethanolamine (n-C18:0) + H+ + Octadecanoate (n-C18:0) | periplasm | - | - | -
Lysophospholipase L1 (2-acylglycerophosphoethanolamine, n-C18:0) (periplasm) | 1-Acyl-sn-glycero-3-phosphoethanolamine (n-C18:0) + H2O => Sn-Glycero-3-phosphoethanolamine + H+ + Octadecanoate (n-C18:0) | periplasm | - | - | -

Subsystem: Glycerophospholipid metabolism